Solute transport > carrier-mediated transport > APC superfamily > NCS-2 family > solute transporter (NAT)
Phyllostachys edulis, MapMan bin assignment (PLAZA 5.0)

Identifier: 24.2.3.3.2
Parent bin: Solute transport > carrier-mediated transport > APC superfamily > NCS-2 family

Genes assigned to this bin (26):
- PH02Gene20929
- PH02Gene29908
- PH02Gene24347
- PH02Gene22987
- PH02Gene15501
- PH02Gene00790
- PH02Gene41130
- PH02Gene01197
- PH02Gene28654
- PH02Gene30472
- PH02Gene29728
- PH02Gene04887
- PH02Gene17597
- PH02Gene04853
- PH02Gene06055
- PH02Gene48754
- PH02Gene47915
- PH02Gene13102
- PH02Gene38028
- PH02Gene28781
- PH02Gene37479
- PH02Gene15825
- PH02Gene37535
- PH02Gene01071
- PH02Gene43086
- PH02Gene23990
